A KEGG organism pathway
Organism: Herpailurus yagouaroundi (jaguarundi) (Eukaryotes > Animals > Mammals > Carnivora)
The steps and any description are KEGG's general ones. This genome's genes are matched to them by orthology.

Interactions and regulation (reference wiring, genes placed by orthology)
Estradiol-17beta binds the complex of NCOA1/NCOA3 + FOS/JUN/SP1 + ESR1/ESR2.
ESR1/ESR2 induces expression of CCND1 and MYC.
Estradiol-17beta binds ESR1/ESR2.
Progesterone binds PGR.
Estradiol-17beta binds the complex of NCOA1/NCOA3 + ESR1/ESR2.
Progesterone binds the complex of PGR + NCOA1/NCOA3.
FGF1 group (FGF1, FGF2, FGF18, FGF9, FGF22, FGF6, FGF4, FGF16, FGF5, FGF8, FGF17, FGF20, FGF7, FGF10, FGF19, FGF21, FGF23) activates FGFR1.
FGFR1 activates SHC1 group (SHC1, SHC2, SHC3, SHC4) and PIK3CD group (PIK3CD, PIK3CB, PIK3CA, PIK3R2, PIK3R1, PIK3R3).
SHC1 group activates GRB2.
GRB2 activates SOS2/SOS1.
SOS2/SOS1 activates HRAS/KRAS/NRAS.
HRAS/KRAS/NRAS activates ARAF/BRAF/RAF1.
ARAF/BRAF/RAF1 activates MAP2K1/MAP2K2 by phosphorylation.
MAP2K1/MAP2K2 activates MAPK3/MAPK1 by phosphorylation.
PIK3CD group activates Phosphatidylinositol-3,4,5-trisphosphate.
Phosphatidylinositol-3,4,5-trisphosphate activates AKT2/AKT3/AKT1.
AKT2/AKT3/AKT1 indirectly activates MTOR.
MTOR activates RPS6KB2/RPS6KB1.
ERBB2 activates SHC1 group and PIK3CD group.
PTEN inhibits Phosphatidylinositol-3,4,5-trisphosphate by dephosphorylation.
PGR induces expression of WNT1/WNT4 and TNFSF11.
IGF1 activates IGF1R.
IGF1R activates SHC1 group and PIK3CD group.
EGF activates EGFR.
EGFR activates SHC1 group and PIK3CD group.
TP53 has lost its interaction with CDKN1A, GADD45G/GADD45B/GADD45A, BAX, BAK1, DDB2 and POLK.
The complex of CDK4/CDK6 + CCND1 phosphorylates RB1.
RB1 dissociates from E2F1/E2F2/E2F3.
JAG1 activates NOTCH1/NOTCH2/NOTCH3.
NOTCH1/NOTCH2/NOTCH3 induces expression of ERBB2, HES1/HES5 and HEYL/HEY2/HEY1.
HES1/HES5 induces expression of CCND1, CDKN1A, MYC, NFKB2 and ERBB2.
HEYL/HEY2/HEY1 induces expression of CCND1, CDKN1A, MYC, NFKB2 and ERBB2.
KIT activates SHC1 group and PIK3CD group.
DLL3/DLL1/DLL4 activates NOTCH1/NOTCH2/NOTCH3.
WNT2B group (WNT2B, WNT2, WNT3A, WNT3, WNT4, WNT5A, WNT5B, WNT6, WNT7B, WNT7A, WNT8A, WNT8B, WNT9A, WNT9B, WNT10A, WNT10B, WNT11, WNT16, WNT1) activates the complex of LRP5/LRP6 + FZD1 group (FZD1, FZD7, FZD2, FZD3, FZD4, FZD8, FZD5, FZD6, FZD9, FZD10).
FZD1 group activates DVL2/DVL1/DVL3.
DVL2/DVL1/DVL3 inhibits GSK3B.
GSK3B inhibits CTNNB1 by phosphorylation.
GSK3B binds AXIN1/AXIN2.
AXIN1/AXIN2 binds APC/APC2.
CTNNB1 binds CSNK1A1.
CTNNB1 activates TCF7 group (TCF7, TCF7L1, TCF7L2, LEF1).
TCF7 group induces expression of MYC and CCND1.
FRAT1/FRAT2 binds DVL2/DVL1/DVL3.

Genes
WNT2B (121027695): protein Wnt-2b [K00182]
WNT2 (121028442): protein Wnt-2 [K00182]
WNT3A (121016686): protein Wnt-3a [K00312]
WNT3 (121020143): proto-oncogene Wnt-3 isoform X1 [K00312]
WNT4 (121022836): protein Wnt-4 [K00408]
WNT5A (121016831): protein Wnt-5a isoform X1 [K00444]
WNT5B (121022123): protein Wnt-5b [K00444]
WNT6 (121031083): protein Wnt-6 [K00445]
WNT7B (121040175): protein Wnt-7b [K00572]
WNT7A (121041205): protein Wnt-7a [K00572]
WNT8A (121010888): protein Wnt-8a [K00714]
WNT8B (121037468): protein Wnt-8b [K00714]
PIK3CD (121020585): phosphatidylinositol 4,5-bisphosphate 3-kinase catalytic subunit delta isoform isoform X1 [K00922; EC 2.7.1.153]
PIK3CB (121033733): phosphatidylinositol 4,5-bisphosphate 3-kinase catalytic subunit beta isoform [K00922; EC 2.7.1.153]
PIK3CA (121034018): phosphatidylinositol 4,5-bisphosphate 3-kinase catalytic subunit alpha isoform [K00922; EC 2.7.1.153]
WNT9A (121016685): protein Wnt-9a isoform X1 [K01064]
WNT9B (121020160): protein Wnt-9b [K01064]
PTEN (121016570): phosphatidylinositol 3,4,5-trisphosphate 3-phosphatase and dual-specificity protein phosphatase PTEN isoform X1 [K01110; EC 3.1.3.16, 3.1.3.48, 3.1.3.67]
WNT10A (121031082): protein Wnt-10a [K01357]
WNT10B (121038640): protein Wnt-10b [K01357]
WNT11 (121039303): protein Wnt-11 [K01384]
WNT16 (121028423): protein Wnt-16 [K01558]
APC (121011897): adenomatous polyposis coli protein isoform X1 [K02085]
APC2 (121021383): adenomatous polyposis coli protein 2 [K02085]
CDK4 (121040857): cyclin-dependent kinase 4 isoform X1 [K02089; EC 2.7.11.22]
CDK6 (121028738): cyclin-dependent kinase 6 [K02091; EC 2.7.11.22]
CTNNB1 (121033506): catenin beta-1 isoform X1 [K02105]
AXIN1 (121019790): axin-1 isoform X1 [K02157]
BAX (121018751): apoptosis regulator BAX isoform X1 [K02159]
FZD2 (121045102): frizzled-2 [K02235]
FZD3 (121024748): frizzled-3 isoform X1 [K02329]
DVL2 (121016029): LOW QUALITY PROTEIN: segment polarity protein dishevelled homolog DVL-2 [K02353]
DVL1 (121019071): segment polarity protein dishevelled homolog DVL-1 isoform X1 [K02353]
DVL3 (121034071): segment polarity protein dishevelled homolog DVL-3 isoform X1 [K02353]
FZD4 (121039382): frizzled-4 isoform X1 [K02354]
FZD8 (121014548): frizzled-8 [K02375]
FZD5 (121030981): frizzled-5 [K02375]
FZD6 (121042823): frizzled-6 [K02376]
FZD1 (121027988): frizzled-1 [K02432]
FZD7 (121030921): frizzled-7 isoform X1 [K02432]
NOTCH1 (121022839): neurogenic locus notch homolog protein 1 [K02599]
TCF7 (121010702): LOW QUALITY PROTEIN: transcription factor 7 [K02620]
PIK3R2 (121011002): phosphatidylinositol 3-kinase regulatory subunit beta [K02649]
PIK3R1 (121014969): phosphatidylinositol 3-kinase regulatory subunit alpha isoform X1 [K02649]
PIK3R3 (121027050): phosphatidylinositol 3-kinase regulatory subunit gamma [K02649]
HRAS (121022826): GTPase HRas isoform X1 [K02833]
FZD9 (121017718): frizzled-9 [K02842]
FZD10 (121024259): frizzled-10 [K02842]
LRP5 (121023741): low-density lipoprotein receptor-related protein 5 [K03068]
LRP6 (121038918): low-density lipoprotein receptor-related protein 6 isoform X1 [K03068]
FRAT1 (121037465): proto-oncogene FRAT1 [K03069]
GSK3B (121036286): glycogen synthase kinase-3 beta isoform X1 [K03083; EC 2.7.11.26]
FRAT2 (121037466): GSK-3-binding protein FRAT2 [K03096]
SOS2 (121031737): son of sevenless homolog 2 isoform X1 [K03099]
SOS1 (121044367): son of sevenless homolog 1 isoform X1 [K03099]
WNT1 (121038637): proto-oncogene Wnt-1 [K03209]
POLK (121014378): DNA polymerase kappa isoform X1 [K03511; EC 2.7.7.7]
EGF (121031012): LOW QUALITY PROTEIN: pro-epidermal growth factor [K04357]
FGF18 (121010979): fibroblast growth factor 18 [K04358]
FGF9 (121012732): fibroblast growth factor 9 [K04358]
FGF22 (121021881): fibroblast growth factor 22 [K04358]
FGF6 (121021990): fibroblast growth factor 6 [K04358]
FGF4 (121023745): fibroblast growth factor 4 [K04358]
FGF16 (121025344): fibroblast growth factor 16 [K04358]
FGF5 (121033707): fibroblast growth factor 5 isoform X1 [K04358]
FGF8 (121037542): fibroblast growth factor 8 isoform X1 [K04358]
FGF17 (121039893): fibroblast growth factor 17 isoform X1 [K04358]
FGF20 (121039962): fibroblast growth factor 20 [K04358]
FGF7 (121041681): fibroblast growth factor 7 isoform X1 [K04358]
FGF10 (121044420): fibroblast growth factor 10 [K04358]
EGFR (121017018): epidermal growth factor receptor [K04361; EC 2.7.10.1]
FGFR1 (121017369): fibroblast growth factor receptor 1 isoform X1 [K04362; EC 2.7.10.1]
GRB2 (121017912): growth factor receptor-bound protein 2 [K04364]
BRAF (121028241): serine/threonine-protein kinase B-raf isoform X1 [K04365; EC 2.7.11.1]
RAF1 (121041241): RAF proto-oncogene serine/threonine-protein kinase isoform X1 [K04366; EC 2.7.11.1]
MAP2K1 (121041863): dual specificity mitogen-activated protein kinase kinase 1 isoform X1 [K04368; EC 2.7.12.2]
MAP2K2 (121021465): dual specificity mitogen-activated protein kinase kinase 2 isoform X1 [K04369; EC 2.7.12.2]
MAPK3 (121022226): mitogen-activated protein kinase 3 [K04371; EC 2.7.11.24]
MAPK1 (121023018): mitogen-activated protein kinase 1 [K04371; EC 2.7.11.24]
MYC (121042977): myc proto-oncogene protein [K04377]
FOS (121032071): proto-oncogene c-Fos [K04379]
AXIN2 (121015318): axin-2 [K04385]
GADD45G (121013741): growth arrest and DNA damage-inducible protein GADD45 gamma [K04402]
GADD45B (121021432): growth arrest and DNA damage-inducible protein GADD45 beta [K04402]
GADD45A (121027286): growth arrest and DNA damage-inducible protein GADD45 alpha [K04402]
JUN (121027214): transcription factor AP-1 [K04448]
TP53 (121015982): cellular tumor antigen p53 [K04451]
AKT2 (121011444): RAC-beta serine/threonine-protein kinase isoform X1 [K04456; EC 2.7.11.1]
AKT3 (121015111): RAC-gamma serine/threonine-protein kinase isoform X1 [K04456; EC 2.7.11.1]
AKT1 (121032358): RAC-alpha serine/threonine-protein kinase isoform X1 [K04456; EC 2.7.11.1]
NFKB2 (121037160): nuclear factor NF-kappa-B p100 subunit [K04469]
TCF7L1 (121019121): transcription factor 7-like 1 [K04490]
TCF7L2 (121037238): transcription factor 7-like 2 isoform X1 [K04491]
LEF1 (121031433): lymphoid enhancer-binding factor 1 isoform X1 [K04492]
CCND1 (121023852): G1/S-specific cyclin-D1 isoform X1 [K04503]
SP1 (121038490): transcription factor Sp1 [K04684]
RPS6KB2 (121023683): ribosomal protein S6 kinase beta-2 isoform X1 [K04688; EC 2.7.11.1]
RPS6KB1 (121044690): ribosomal protein S6 kinase beta-1 isoform X1 [K04688; EC 2.7.11.1]
ERBB2 (121044914): receptor tyrosine-protein kinase erbB-2 isoform X1 [K05083; EC 2.7.10.1]
IGF1R (121042474): insulin-like growth factor 1 receptor isoform X1 [K05087; EC 2.7.10.1]
KIT (121035532): mast/stem cell growth factor receptor Kit isoform X1 [K05091; EC 2.7.10.1]
IGF1 (121040524): insulin-like growth factor I isoform X1 [K05459]
TNFSF11 (121013014): tumor necrosis factor ligand superfamily member 11 [K05473]
DLL3 (121011460): delta-like protein 3 isoform X1 [K06051]
DLL1 (121013163): delta-like protein 1 [K06051]
DLL4 (121041530): delta-like protein 4 [K06051]
JAG1 (121012494): protein jagged-1 [K06052]
HES1 (121024515): transcription factor HES-1 [K06054]
HES5 (121024190): hairy and enhancer of split 5 [K06055]
SHC1 (121015654): SHC-transforming protein 1 isoform X1 [K06279]
RB1 (121012950): retinoblastoma-associated protein isoform X1 [K06618]
E2F3 (121020536): transcription factor E2F3 [K06620]
CDKN1A (121029363): cyclin-dependent kinase inhibitor 1 [K06625]
MTOR (121021042): serine/threonine-protein kinase mTOR isoform X1 [K07203; EC 2.7.11.1]
KRAS (121038809): GTPase KRas isoform X1 [K07827]
NRAS (121027738): GTPase NRas [K07828]
ESR1 (121013301): estrogen receptor isoform X1 [K08550]
ESR2 (121031889): estrogen receptor beta [K08551]
PGR (121039469): progesterone receptor isoform X1 [K08556]
BRCA2 (121012828): breast cancer type 2 susceptibility protein isoform X1 [K08775]
ARAF (121026094): serine/threonine-protein kinase A-Raf [K08845; EC 2.7.11.1]
CSNK1A1 (121044888): casein kinase I isoform X1 [K08957; EC 2.7.11.1]
HEYL (121026906): hairy and enhancer of split related with YRPW motif [K09091]
HEY2 (121030009): hairy and enhancer of split related with YRPW motif [K09091]
HEY1 (121038085): hairy and enhancer of split related with YRPW motif [K09091]
NCOA1 (121044198): nuclear receptor coactivator 1 isoform X1 [K09101; EC 2.3.1.48]
E2F2 (121023030): transcription factor E2F2 [K09389]
DDB2 (121043455): DNA damage-binding protein 2 isoform X1 [K10140]
BRCA1 (121045059): breast cancer type 1 susceptibility protein isoform X1 [K10605; EC 2.3.2.27]
NCOA3 (121012072): nuclear receptor coactivator 3 isoform X1 [K11256; EC 2.3.1.48]
BAK1 (121029294): bcl-2 homologous antagonist/killer [K14021]
SHC2 (121021890): SHC-transforming protein 2 [K17447]
SHC3 (121013551): SHC-transforming protein 3 [K17448]
SHC4 (121041673): SHC-transforming protein 4 [K17449]
E2F1 (121012039): transcription factor E2F1 [K17454]
FGF1 (121016402): fibroblast growth factor 1 isoform X1 [K18496]
FGF2 (121030066): fibroblast growth factor 2 isoform X1 [K18497]
NOTCH2 (121027802): neurogenic locus notch homolog protein 2 isoform X1 [K20994]
NOTCH3 (121010925): LOW QUALITY PROTEIN: neurogenic locus notch homolog protein 3 [K20995]
FGF23 (121021952): fibroblast growth factor 23 [K22428]
FGF21 (121018739): fibroblast growth factor 21 [K22429]
FGF19 (121023744): fibroblast growth factor 19 [K22603]

Name of this pathway: Breast cancer - Herpailurus yagouaroundi (jaguarundi)
KEGG pathway pyu05224
Class: Human Diseases > Cancer: specific types
